Selenocysteinyl-tRNA(Sec) biosynthesis in Pontibacillus yanchengensis Y32

Class: Aminoacyl-tRNA biosynthesis. Proteins placed by automatic annotation (unreviewed entries).

Sub-pathway: L-seryl-tRNA(Sec) from L-serine and tRNA(Sec)
Step 1 of 1: serine--tRNA ligase (EC 6.1.1.11). Genes: serS (N782_07010, A0A0A2TFM2)
  tRNA(Ser) + L-serine + ATP = L-seryl-tRNA(Ser) + AMP + diphosphate + H(+) [RHEA:12292]
  tRNA(Sec) + L-serine + ATP = L-seryl-tRNA(Sec) + AMP + diphosphate + H(+) [RHEA:42580]
